# Cell division > cell cycle organisation > sister chromatid separation > cohesin loading > SCC2-SCC4 adherin complex

Organism: Solanum lycopersicum
Source: MapMan bin assignment (MapMan store resource 539)

Cell division > cell cycle organisation > sister chromatid separation > cohesin loading > SCC2-SCC4 adherin complex > adherin (SCC2) (1):
LOC101259220

Cell division > cell cycle organisation > sister chromatid separation > cohesin loading > SCC2-SCC4 adherin complex > adherin (SCC4) (1):
- LOC101249677 (sister chromatid cohesion protein SCC4)

Identifier: 13.2.5.2.1
Parent bin: Cell division > cell cycle organisation > sister chromatid separation > cohesin loading
Child terms with annotated genes: Cell division > cell cycle organisation > sister chromatid separation > cohesin loading > SCC2-SCC4 adherin complex > adherin (SCC2) (1); Cell division > cell cycle organisation > sister chromatid separation > cohesin loading > SCC2-SCC4 adherin complex > adherin (SCC4) (1)
